# RNA polymerase - Archaeoglobus fulgidus DSM 8774
KEGG pathway afg03020
Organism: Archaeoglobus fulgidus DSM 8774 (Prokaryotes > Archaea > Methanobacteriota > Archaeoglobus)
Derived from the reference map by orthology, which does not show that the pathway is active here.
Class: Genetic Information Processing > Transcription

[Genes]
AFULGI_00021460: DNA-directed RNA polymerase subunit B [K03044; EC 2.7.7.6]
AFULGI_00021450: DNA-directed RNA polymerase, beta subunit/140 kD subunit [K03045; EC 2.7.7.6]
AFULGI_00021470: DNA-directed RNA polymerase subunit A' [K03041; EC 2.7.7.6]
AFULGI_00021480: DNA-directed RNA polymerase, subunit A'' [K03042; EC 2.7.7.6]
AFULGI_00025800: DNA-directed RNA polymerase, alpha subunit/40 kD subunit [K03047; EC 2.7.7.6]
AFULGI_00001920: DNA-directed RNA polymerase, subunit L [K03056; EC 2.7.7.6]
AFULGI_00012140: DNA-directed RNA polymerase (rpoE), archaeal and eukaryotic form [K03049; EC 2.7.7.6]
AFULGI_00017840: Uncharacterized protein [K03051; EC 2.7.7.6]
AFULGI_00021440: DNA-directed RNA polymerase, subunit H, RpoH/RPB5 [K03053; EC 2.7.7.6]
AFULGI_00012300: DNA-directed RNA polymerase, subunit K/omega [K03055; EC 2.7.7.6]
AFULGI_00000490: DNA-directed RNA polymerase, subunit RPC10 (contains C4-type Zn-finger) [K03059; EC 2.7.7.6]
